Organism: Zalophus californianus. Proteins placed by automatic annotation (unreviewed entries).

Member: very-long-chain 3-oxoacyl-CoA synthase (EC 2.3.1.199). Genes: ELOVL3 (A0A6J2DCJ0), ELOVL2 (A0A6J2DSQ3)
  a very-long-chain acyl-CoA + malonyl-CoA + H(+) = a very-long-chain 3-oxoacyl-CoA + CO2 + CoA [RHEA:32727]
Member: very-long-chain 3-oxoacyl-CoA synthase (EC 2.3.1.199). Genes: ELOVL5 (A0A6J2DLE6)
  a very-long-chain acyl-CoA + malonyl-CoA + H(+) = a very-long-chain 3-oxoacyl-CoA + CO2 + CoA [RHEA:32727]
  (5Z,8Z,11Z,14Z)-eicosatetraenoyl-CoA + malonyl-CoA + H(+) = (7Z,10Z,13Z,16Z)-3-oxodocosatetraenoyl-CoA + CO2 + CoA [RHEA:36475]
  (9Z,12Z,15Z)-octadecatrienoyl-CoA + malonyl-CoA + H(+) = (11Z,14Z,17Z)-3-oxoeicosatrienoyl-CoA + CO2 + CoA [RHEA:36523]
  (9Z,12Z)-octadecadienoyl-CoA + malonyl-CoA + H(+) = (11Z,14Z)-3-oxoicosa-11,14-dienoyl-CoA + CO2 + CoA [RHEA:36503]
  (9Z)-octadecenoyl-CoA + malonyl-CoA + H(+) = 3-oxo-(11Z)-eicosenoyl-CoA + CO2 + CoA [RHEA:36511]
  (9Z)-hexadecenoyl-CoA + malonyl-CoA + H(+) = 3-oxo-(11Z)-octadecenoyl-CoA + CO2 + CoA [RHEA:39675]
  (6Z,9Z,12Z,15Z)-octadecatetraenoyl-CoA + malonyl-CoA + H(+) = 3-oxo-(8Z,11Z,14Z,17Z)-eicosatetraenoyl-CoA + CO2 + CoA [RHEA:35391]
  (11Z)-octadecenoyl-CoA + malonyl-CoA + H(+) = 3-oxo-(13Z)-eicosenoyl-CoA + CO2 + CoA [RHEA:39679]
  (6Z,9Z,12Z)-octadecatrienoyl-CoA + malonyl-CoA + H(+) = 3-oxo-(8Z,11Z,14Z)-eicosatrienoyl-CoA + CO2 + CoA [RHEA:35379]
Member: acyl-CoA (8-3)-desaturase (EC 1.14.19.44). Genes: FADS1 (A0A6J2BWJ0)
  (8Z,11Z,14Z,17Z)-eicosatetraenoyl-CoA + 2 Fe(II)-[cytochrome b5] + O2 + 2 H(+) = (5Z,8Z,11Z,14Z,17Z)-eicosapentaenoyl-CoA + 2 Fe(III)-[cytochrome b5] + 2 H2O [RHEA:46420]
  (8Z,11Z,14Z)-eicosatrienoyl-CoA + 2 Fe(II)-[cytochrome b5] + O2 + 2 H(+) = (5Z,8Z,11Z,14Z)-eicosatetraenoyl-CoA + 2 Fe(III)-[cytochrome b5] + 2 H2O [RHEA:46424]
  (11E)-octadecenoyl-CoA + 2 Fe(II)-[cytochrome b5] + O2 + 2 H(+) = (5Z,11E)-octadecadienoyl-CoA + 2 Fe(III)-[cytochrome b5] + 2 H2O [RHEA:46060]
Member: acyl-CoA 6-desaturase (EC 1.14.19.3). Genes: FADS2 (A0A6J2BYR2)
  (9Z,12Z)-octadecadienoyl-CoA + 2 Fe(II)-[cytochrome b5] + O2 + 2 H(+) = (6Z,9Z,12Z)-octadecatrienoyl-CoA + 2 Fe(III)-[cytochrome b5] + 2 H2O [RHEA:47140]
  (9Z,12Z,15Z)-octadecatrienoyl-CoA + 2 Fe(II)-[cytochrome b5] + O2 + 2 H(+) = (6Z,9Z,12Z,15Z)-octadecatetraenoyl-CoA + 2 Fe(III)-[cytochrome b5] + 2 H2O [RHEA:47144]
  (11E)-octadecenoyl-CoA + 2 Fe(II)-[cytochrome b5] + O2 + 2 H(+) = (6Z,11E)-octadecadienoyl-CoA + 2 Fe(III)-[cytochrome b5] + 2 H2O [RHEA:46064]
  (11Z,14Z,17Z)-eicosatrienoyl-CoA + 2 Fe(II)-[cytochrome b5] + O2 + 2 H(+) = (8Z,11Z,14Z,17Z)-eicosatetraenoyl-CoA + 2 Fe(III)-[cytochrome b5] + 2 H2O [RHEA:39571]
  (11Z,14Z)-eicosadienoyl-CoA + 2 Fe(II)-[cytochrome b5] + O2 + 2 H(+) = (8Z,11Z,14Z)-eicosatrienoyl-CoA + 2 Fe(III)-[cytochrome b5] + 2 H2O [RHEA:39567]
  (9Z,12Z,15Z,18Z,21Z)-tetracosapentaenoyl-CoA + 2 Fe(II)-[cytochrome b5] + O2 + 2 H(+) = (6Z,9Z,12Z,15Z,18Z,21Z)-tetracosahexaenoyl-CoA + 2 Fe(III)-[cytochrome b5] + 2 H2O [RHEA:36999]
Other members. Genes: LOC113913549 (A0A6J2BV49), FADS3 (A0A6J2C3C8)

Pathway: polyunsaturated fatty acid biosynthesis (lipid metabolism) in Zalophus californianus.
